# Quorum sensing - Endomicrobium proavitum
KEGG pathway epo02024
Organism: Endomicrobium proavitum (Prokaryotes > Bacteria > Elusimicrobiota > Endomicrobium)
Genes are placed on KEGG's reference pathway by orthology. The organism may not use every step.
Class: Cellular Processes > Cellular community - prokaryotes

Genes:
- trpE (Epro_0708): Anthranilate synthase component 1 [K01657; EC 4.1.3.27]
- trpG (Epro_0707): Anthranilate synthase glutamine amidotransferase component [K01658; EC 4.1.3.27]
- ribD (Epro_0586): Diaminohydroxyphosphoribosylaminopyrimidine deaminase [K11752; EC 3.5.4.26, 1.1.1.193]
- appA (Epro_0118): Oligopeptide-binding protein [K02035]
- appB (Epro_0119): Oligopeptide transport system permease protein AppB [K02033]
- appC (Epro_0120): dipeptide transporter [K02034]
- yidC (Epro_1112): Membrane protein insertase YidC [K03217]
- secE (Epro_0800): Protein translocase subunit SecE [K03073]
- secG (Epro_0107): Protein translocase subunit SecG (modular protein) [K03075]
- secY (Epro_1314): preprotein translocase membrane subunit [K03076]
- yajC (Epro_0550): preprotein translocase, YajC subunit [K03210]
- secA (Epro_0102): preprotein translocase subunit, ATPase [K03070; EC 7.4.2.8]
